Organism: Chitinophaga ginsengisegetis. Proteins placed by automatic annotation (unreviewed entries).

Sub-pathway: D-alanine from L-alanine
Step 1 of 1: alanine racemase (EC 5.1.1.1). Genes: SAMN05660461_2571 (A0A1T5NPW7)
  L-alanine = D-alanine [RHEA:20249]

Pathway: D-alanine biosynthesis (amino-acid biosynthesis) in Chitinophaga ginsengisegetis.
